A KEGG organism pathway
Organism: Shewanella dokdonensis (Prokaryotes > Bacteria > other Gammaproteobacteria > Shewanella)
Projected from a reference pathway through KEGG orthologs, so not all of it need apply to this organism.

Genes
  recJ (KHX94_13860): single-stranded-DNA-specific exonuclease RecJ [K07462; EC 3.1.-.-]
  ssb (KHX94_11625): single-stranded DNA-binding protein [K03111]
  recO (KHX94_15155): DNA repair protein RecO [K03584]
  recR (KHX94_02005): recombination mediator RecR [K06187]
  recA (KHX94_15790): recombinase RecA [K03553]
  ruvA (KHX94_18310): Holliday junction branch migration protein RuvA [K03550]
  ruvB (KHX94_18315): Holliday junction branch migration DNA helicase RuvB [K03551; EC 5.6.2.4]
  recC (KHX94_19260): exodeoxyribonuclease V subunit gamma [K03583; EC 3.1.11.5]
  holA (KHX94_14620): DNA polymerase III subunit delta [K02340; EC 2.7.7.7]
  KHX94_00310: 3'-5' exonuclease [K02342; EC 2.7.7.7]
  dnaQ (KHX94_19165): DNA polymerase III subunit epsilon [K02342; EC 2.7.7.7]
  KHX94_04640: DNA polymerase III subunit chi [K02339; EC 2.7.7.7]
  priB (KHX94_06290): primosomal replication protein N [K02686]

This pathway is Homologous recombination - Shewanella dokdonensis.
KEGG pathway sdk03440
Class: Genetic Information Processing > Replication and repair

Homologous recombination (HR) is essential for the accurate repair of DNA double-strand breaks (DSBs), potentially lethal lesions. HR takes place in the late S-G2 phase of the cell cycle and involves the generation of a single-stranded region of DNA, followed by strand invasion, formation of a Holliday junction, DNA synthesis using the intact strand as a template, branch migration and resolution. It is investigated that RecA/Rad51 family proteins play a central role. The breast cancer susceptibility protein Brca2 and the RecQ helicase BLM (Bloom syndrome mutated) are tumor suppressors that maintain genome integrity, at least in part, through HR.
